Lipid metabolism > sphingolipid biosynthesis > serine C-palmitoyltransferase complex
Brassica oleracea, MapMan bin assignment (PLAZA 5.0)

Identifier: 5.4.1
Parent bin: Lipid metabolism > sphingolipid biosynthesis
Child terms with annotated genes: Lipid metabolism > sphingolipid biosynthesis > serine C-palmitoyltransferase complex > catalytic subunit LCB1 (2); Lipid metabolism > sphingolipid biosynthesis > serine C-palmitoyltransferase complex > catalytic subunit LCB2 (3); Lipid metabolism > sphingolipid biosynthesis > serine C-palmitoyltransferase complex > small regulatory subunit ssSPT (4)

Lipid metabolism > sphingolipid biosynthesis > serine C-palmitoyltransferase complex > catalytic subunit LCB1 (2):
- BolC1t00248H
- BolC7t46596H

Lipid metabolism > sphingolipid biosynthesis > serine C-palmitoyltransferase complex > catalytic subunit LCB2 (3):
- BolC3t18854H
- BolC1t03083H
- BolC3t18853H

Lipid metabolism > sphingolipid biosynthesis > serine C-palmitoyltransferase complex > small regulatory subunit ssSPT (4):
BolC4t25707H BolC5t29247H BolC8t52644H BolC4t27513H
